Organism: Oryza alta
Source: MapMan bin assignment (PLAZA 5.0)

Genes assigned to this bin (4):
GWHGAZTO048038, GWHGAZTO050578, GWHGAZTO094630, GWHGAZTO097067

MapMan bin: Protein homeostasis > protein quality control > mitochondrial Hsp70 chaperone system > nucleotide exchange factor (MGE)
Identifier: 19.1.3.3
Parent bin: Protein homeostasis > protein quality control > mitochondrial Hsp70 chaperone system
